# RNA processing > organelle machinery > RNA modification > C-to-U RNA editing > PPR-type RNA editing factor activities > RNA editing factor (MEF29)

Organism: Brassica napus
Source: MapMan bin assignment (PLAZA 5.0)

Genes assigned to this bin (4):
A01p07410, A03p60260, C01p08180, C07p58170

Identifier: 16.11.3.3.4.22
Parent bin: RNA processing > organelle machinery > RNA modification > C-to-U RNA editing > PPR-type RNA editing factor activities
